Minicystis-rosea (paromita98/RECONSTRUCTION-OF-GENOME-SCALE-METABOLIC-MODEL): 4-nitrotoluene degradation II
Organism: Minicystis rosea
6 reactions and 4 genes.

1. 2-Aminomuconate semialdehyde:NAD+ 6-oxidoreductase (rxn02744_c0), EC 1.2.1.32
   H2O + NAD + 2-Aminomuconate semialdehyde ⇌ 3 H+ + NADH + o-Aminomuconate  (cytosol)
   Genes: NZ_CP016211_1_13020387_13018873 or NZ_CP016211_1_14442824_14441373 or NZ_CP016211_1_2927621_2926167 or NZ_CP016211_1_6728941_6727532

2. 2-aminomuconate aminohydrolase (rxn02743_c0), EC 3.5.99.5
   H+ + H2O + o-Aminomuconate → NH3 + 4-Oxalocrotonate  (cytosol)

3. 4-Oxalocrotonate carboxy-lyase (rxn01894_c0), EC 4.1.1.77
   H+ + 4-Oxalocrotonate → CO2 + Oxopent-4-enoate  (cytosol)
   KEGG R02602; MetaNetX MNXR95044

4. 2-hydroxy-5-methyl-cis,cis-muconic semialdehyde:NAD+ 6-oxidoreductase (rxn03654_c0), EC 1.2.1.32
   H2O + NAD + 2-Hydroxy-5-methyl-cis,cis-muconic semialdehyde ⇌ 2 H+ + NADH + 2-Hydroxy-5-methyl-cis,cis-muconate  (cytosol)
   Genes: NZ_CP016211_1_13020387_13018873 or NZ_CP016211_1_14442824_14441373 or NZ_CP016211_1_2927621_2926167 or NZ_CP016211_1_6728941_6727532

5. 2-Oxo-5-methyl-cis-muconate carboxy-lyase (rxn03675_c0), EC 4.1.1.77
   H+ + 2-Oxo-5-methyl-cis-muconate → CO2 + 2-Hydroxy-cis-hex-2,4-dienoate  (cytosol)
   MetaNetX MNXR95045

6. 4-oxalocrotonate carboxy-lyase (rxn18926_c0), EC 4.1.1.77
   H+ + (2Z)-5-oxohex-2-enedioate → CO2 + 2-keto-4-pentenoate  (cytosol)